Purine metabolism - Paracoccidioides lutzii Pb01
KEGG pathway pbl00230
Organism: Paracoccidioides lutzii Pb01 (Eukaryotes > Fungi > Ascomycetes > Eurotiomycetes)
Derived from the reference map by orthology, which does not show that the pathway is active here.
Only part of this genome's gene assignments is listed here.
Class: Metabolism > Nucleotide metabolism

[De novo purine biosynthesis, PRPP + glutamine => IMP (module M00048, complete in this genome)]
1. 5-Phospho-alpha-D-ribose 1-diphosphate + L-Glutamine => 5-Phosphoribosylamine. 5-Phosphoribosylamine + Diphosphate + L-Glutamate <=> L-Glutamine + 5-Phospho-alpha-D-ribose 1-diphosphate + H2O (R01072, EC 2.4.2.14). Catalysed by amidophosphoribosyltransferase: PAAG_04563.
2. 5-Phosphoribosylamine => 5'-Phosphoribosylglycinamide. ATP + 5-Phosphoribosylamine + Glycine <=> ADP + Orthophosphate + 5'-Phosphoribosylglycinamide (R04144, EC 6.3.4.13). Catalysed by phosphoribosylamine--glycine ligase / phosphoribosylformylglycinamidine cyclo-ligase: PAAG_03530.
3. 5'-Phosphoribosylglycinamide => 5'-Phosphoribosyl-N-formylglycinamide. 10-Formyltetrahydrofolate + 5'-Phosphoribosylglycinamide <=> Tetrahydrofolate + 5'-Phosphoribosyl-N-formylglycinamide (R04325, EC 2.1.2.2). Catalysed by phosphoribosylglycinamide formyltransferase: PAAG_05613.
4. 5'-Phosphoribosyl-N-formylglycinamide => 2-(Formamido)-N1-(5'-phosphoribosyl)acetamidine. ATP + 5'-Phosphoribosyl-N-formylglycinamide + L-Glutamine + H2O <=> ADP + Orthophosphate + 2-(Formamido)-N1-(5'-phosphoribosyl)acetamidine + L-Glutamate (R04463, EC 6.3.5.3). Catalysed by phosphoribosylformylglycinamidine synthase: PAAG_07243.
5. 2-(Formamido)-N1-(5'-phosphoribosyl)acetamidine => Aminoimidazole ribotide. ATP + 2-(Formamido)-N1-(5'-phosphoribosyl)acetamidine <=> ADP + Orthophosphate + Aminoimidazole ribotide (R04208, EC 6.3.3.1). Catalysed by phosphoribosylamine--glycine ligase / phosphoribosylformylglycinamidine cyclo-ligase: PAAG_03530.
6. Aminoimidazole ribotide => 5-Carboxyamino-1-(5-phospho-D-ribosyl)imidazole. Reaction R07404.
7. 5-Carboxyamino-1-(5-phospho-D-ribosyl)imidazole <=> 1-(5-Phospho-D-ribosyl)-5-amino-4-imidazolecarboxylate. Reaction R07405.
Alternative to steps 6-7: Aminoimidazole ribotide <=> 1-(5-Phospho-D-ribosyl)-5-amino-4-imidazolecarboxylate. 1-(5-Phospho-D-ribosyl)-5-amino-4-imidazolecarboxylate <=> Aminoimidazole ribotide + CO2 (R04209, EC 4.1.1.21). Catalysed by phosphoribosylaminoimidazole carboxylase: PAAG_06211.
8. 1-(5-Phospho-D-ribosyl)-5-amino-4-imidazolecarboxylate <=> 1-(5'-Phosphoribosyl)-5-amino-4-(N-succinocarboxamide)-imidazole. ATP + 1-(5-Phospho-D-ribosyl)-5-amino-4-imidazolecarboxylate + L-Aspartate <=> ADP + Orthophosphate + 1-(5'-Phosphoribosyl)-5-amino-4-(N-succinocarboxamide)-imidazole (R04591, EC 6.3.2.6). Catalysed by phosphoribosylaminoimidazole-succinocarboxamide synthase: PAAG_05880.
9. 1-(5'-Phosphoribosyl)-5-amino-4-(N-succinocarboxamide)-imidazole <=> 1-(5'-Phosphoribosyl)-5-amino-4-imidazolecarboxamide. 1-(5'-Phosphoribosyl)-5-amino-4-(N-succinocarboxamide)-imidazole <=> Fumarate + 1-(5'-Phosphoribosyl)-5-amino-4-imidazolecarboxamide (R04559, EC 4.3.2.2). Catalysed by adenylosuccinate lyase: PAAG_04974.
10. 1-(5'-Phosphoribosyl)-5-amino-4-imidazolecarboxamide => 1-(5'-Phosphoribosyl)-5-formamido-4-imidazolecarboxamide. 10-Formyltetrahydrofolate + 1-(5'-Phosphoribosyl)-5-amino-4-imidazolecarboxamide <=> Tetrahydrofolate + 1-(5'-Phosphoribosyl)-5-formamido-4-imidazolecarboxamide (R04560, EC 2.1.2.3). Catalysed by phosphoribosylaminoimidazolecarboxamide formyltransferase / IMP cyclohydrolase: PAAG_00731.
11. 1-(5'-Phosphoribosyl)-5-formamido-4-imidazolecarboxamide <=> IMP. IMP + H2O <=> 1-(5'-Phosphoribosyl)-5-formamido-4-imidazolecarboxamide (R01127, EC 3.5.4.10). Catalysed by phosphoribosylaminoimidazolecarboxamide formyltransferase / IMP cyclohydrolase: PAAG_00731.

[Adenine ribonucleotide degradation, AMP => Urate (module M00958, complete in this genome)]
1. AMP => IMP. AMP + H2O <=> IMP + Ammonia (R00181, EC 3.5.4.6). Catalysed by AMP deaminase: PAAG_01768.
2. IMP => Inosine. IMP + H2O <=> Inosine + Orthophosphate (R01126, EC 3.1.3.99, 3.1.3.-). Catalysed by IMP and pyridine-specific 5'-nucleotidase: PAAG_01584 (PAAG_11311).
3. From the substrate of step 1: AMP => Adenosine. Reaction R00183.
4. Adenosine => Inosine. Adenosine + H2O <=> Inosine + Ammonia (R01560, EC 3.5.4.4). Catalysed by adenosine deaminase CECR1: PAAG_04324, PAAG_04972, PAAG_06306.
5. Inosine <=> Hypoxanthine. Inosine + Orthophosphate <=> Hypoxanthine + alpha-D-Ribose 1-phosphate (R01863, EC 2.4.2.1). Catalysed by purine-nucleoside phosphorylase: PAAG_08438.
6. Hypoxanthine => Xanthine. Hypoxanthine + NAD+ + H2O <=> Xanthine + NADH + H+ (R01768, EC 1.17.1.4). Catalysed by xanthine dehydrogenase/oxidase: PAAG_02640, PAAG_03629. Alternatively: Hypoxanthine + Oxygen + H2O <=> Xanthine + Hydrogen peroxide (R01769, EC 1.17.3.2). Catalysed by xanthine dehydrogenase/oxidase: PAAG_02640, PAAG_03629.
7. Xanthine => Urate. Xanthine + NAD+ + H2O <=> Urate + NADH + H+ (R02103, EC 1.17.1.4). Catalysed by xanthine dehydrogenase/oxidase: PAAG_02640, PAAG_03629. Alternatively: Xanthine + H2O + Oxygen <=> Urate + Hydrogen peroxide (R02107, EC 1.17.3.2). Catalysed by xanthine dehydrogenase/oxidase: PAAG_02640, PAAG_03629.

[Adenine ribonucleotide biosynthesis, IMP => ADP,ATP (module M00049, complete in this genome)]
1. IMP => N6-(1,2-Dicarboxyethyl)-AMP. GTP + IMP + L-Aspartate <=> GDP + Orthophosphate + N6-(1,2-Dicarboxyethyl)-AMP (R01135, EC 6.3.4.4). Catalysed by adenylosuccinate synthase: PAAG_02170.
2. N6-(1,2-Dicarboxyethyl)-AMP => AMP. N6-(1,2-Dicarboxyethyl)-AMP <=> Fumarate + AMP (R01083, EC 4.3.2.2). Catalysed by adenylosuccinate lyase: PAAG_04974.
3. AMP <=> ADP. ATP + AMP <=> 2 ADP (R00127, EC 2.7.4.3). Catalysed by adenylate kinase: PAAG_08019; adenylate kinase: PAAG_08695. Alternatively: Nucleoside triphosphate + AMP <=> NDP + ADP (R00333, EC 2.7.4.10). Catalysed by nucleoside-triphosphate--adenylate kinase: PAAG_05586.
4. ADP <=> ATP. ATP + NDP <=> ADP + Nucleoside triphosphate (R00331, EC 2.7.4.6). Catalysed by nucleoside-diphosphate kinase: PAAG_04291.

[Guanine ribonucleotide biosynthesis, IMP => GDP,GTP (module M00050, complete in this genome)]
1. IMP => Xanthosine 5'-phosphate. IMP + NAD+ + H2O <=> Xanthosine 5'-phosphate + NADH + H+ (R01130, EC 1.1.1.205). Catalysed by IMP dehydrogenase: PAAG_05803.
2. Xanthosine 5'-phosphate => GMP. ATP + Xanthosine 5'-phosphate + Ammonia <=> AMP + Diphosphate + GMP (R01230, EC 6.3.5.2). Catalysed by GMP synthase (glutamine-hydrolysing): PAAG_08797. Alternatively: ATP + Xanthosine 5'-phosphate + L-Glutamine + H2O <=> AMP + Diphosphate + GMP + L-Glutamate (R01231, EC 6.3.5.2). Catalysed by GMP synthase (glutamine-hydrolysing): PAAG_08797.
3. GMP <=> GDP. ATP + GMP <=> ADP + GDP (R00332, EC 2.7.4.8). Catalysed by guanylate kinase: PAAG_00316.
4. GDP <=> GTP. ATP + GDP <=> ADP + GTP (R00330, EC 2.7.4.6). Catalysed by nucleoside-diphosphate kinase: PAAG_04291.

[Deoxyribonucleotide biosynthesis, ADP/GDP/CDP/UDP => dATP/dGTP/dCTP/dUTP (module M00053, complete in this genome)]
1. ADP => dADP. dADP + Thioredoxin disulfide + H2O <=> Thioredoxin + ADP (R02017, EC 1.17.4.1). Catalysed by ribonucleoside-diphosphate reductase subunit M1: PAAG_07682; ribonucleoside-diphosphate reductase subunit M2: PAAG_02499.
2. dADP <=> dATP. ATP + dADP <=> ADP + dATP (R01137, EC 2.7.4.6). Catalysed by nucleoside-diphosphate kinase: PAAG_04291.
3. New starting compound: GDP => dGDP. dGDP + Thioredoxin disulfide + H2O <=> GDP + Thioredoxin (R02019, EC 1.17.4.1). Catalysed by ribonucleoside-diphosphate reductase subunit M1: PAAG_07682; ribonucleoside-diphosphate reductase subunit M2: PAAG_02499.
4. dGDP <=> dGTP. ATP + dGDP <=> ADP + dGTP (R01857, EC 2.7.4.6). Catalysed by nucleoside-diphosphate kinase: PAAG_04291.
5. New starting compound: CDP => dCDP. dCDP + Thioredoxin disulfide + H2O <=> Thioredoxin + CDP (R02024, EC 1.17.4.1). Catalysed by ribonucleoside-diphosphate reductase subunit M1: PAAG_07682; ribonucleoside-diphosphate reductase subunit M2: PAAG_02499.
6. dCDP => dCTP. ATP + dCDP <=> ADP + dCTP (R02326, EC 2.7.4.6). Catalysed by nucleoside-diphosphate kinase: PAAG_04291.
7. New starting compound: UDP => dUDP. dUDP + Thioredoxin disulfide + H2O <=> Thioredoxin + UDP (R02018, EC 1.17.4.1). Catalysed by ribonucleoside-diphosphate reductase subunit M1: PAAG_07682; ribonucleoside-diphosphate reductase subunit M2: PAAG_02499.
8. dUDP => dUTP. ATP + dUDP <=> ADP + dUTP (R02331, EC 2.7.4.6). Catalysed by nucleoside-diphosphate kinase: PAAG_04291.

[Purine degradation, xanthine => urea (module M00546, partly present)]
1. Xanthine => Urate. Reaction R02103 (PAAG_02640, PAAG_03629), as in step 7 of module M00958. Alternatively: Reaction R02107 (PAAG_02640, PAAG_03629), as in step 7 of module M00958.
2. Urate => 5-Hydroxyisourate. Urate + Oxygen + H2O <=> 5-Hydroxyisourate + Hydrogen peroxide (R02106, EC 1.7.3.3). Catalysed by urate oxidase: PAAG_01437.
3. 5-Hydroxyisourate => 5-Hydroxy-2-oxo-4-ureido-2,5-dihydro-1H-imidazole-5-carboxylate. 5-Hydroxyisourate + H2O <=> 5-Hydroxy-2-oxo-4-ureido-2,5-dihydro-1H-imidazole-5-carboxylate (R06601, EC 3.5.2.17). Catalysed by 5-hydroxyisourate hydrolase: PAAG_01946.
4. 5-Hydroxy-2-oxo-4-ureido-2,5-dihydro-1H-imidazole-5-carboxylate => (S)-Allantoin. Reaction R06604.
5. (S)-Allantoin <=> Allantoate. (S)-Allantoin + H2O <=> Allantoate (R02425, EC 3.5.2.5). Catalysed by allantoinase: PAAG_07428.
6. Allantoate <=> Urea. Allantoate + H2O <=> (S)-Ureidoglycolate + Urea (R02422, EC 3.5.3.4). Catalysed by allantoicase: PAAG_07143.

[Guanine ribonucleotide degradation, GMP => Urate (module M00959, partly present)]
1. GMP => Guanosine. Reaction R01227.
2. Guanosine <=> Guanine. Guanosine + Orthophosphate <=> Guanine + alpha-D-Ribose 1-phosphate (R02147, EC 2.4.2.1). Catalysed by purine-nucleoside phosphorylase: PAAG_08438.
3. Guanine => Xanthine. Guanine + H2O <=> Xanthine + Ammonia (R01676, EC 3.5.4.3). Catalysed by guanine deaminase: PAAG_01569.
4. Xanthine => Urate. Reaction R02103 (PAAG_02640, PAAG_03629), as in step 7 of module M00958. Alternatively: Reaction R02107 (PAAG_02640, PAAG_03629), as in step 7 of module M00958.

[Further reactions]
D-Ribose 5-phosphate => 5-Phospho-alpha-D-ribose 1-diphosphate. ATP + D-Ribose 5-phosphate <=> AMP + 5-Phospho-alpha-D-ribose 1-diphosphate (R01049, EC 2.7.6.1). Catalysed by ribose-phosphate pyrophosphokinase: PAAG_00043, PAAG_02115, PAAG_02633.
1-(5'-Phosphoribosyl)-5-amino-4-imidazolecarboxamide <=> 5-Amino-4-imidazolecarboxyamide. 1-(5'-Phosphoribosyl)-5-amino-4-imidazolecarboxamide + Diphosphate <=> 5-Amino-4-imidazolecarboxyamide + 5-Phospho-alpha-D-ribose 1-diphosphate (R04378, EC 2.4.2.7). Catalysed by adenine phosphoribosyltransferase: PAAG_06906.
Adenine <=> Deoxyadenosine. Deoxyadenosine + Orthophosphate <=> Adenine + 2-Deoxy-D-ribose 1-phosphate (R02557, EC 2.4.2.1). Catalysed by purine-nucleoside phosphorylase: PAAG_08438.
dAMP <=> dADP. ATP + dAMP <=> ADP + dADP (R01547, EC 2.7.4.3). Catalysed by adenylate kinase: PAAG_08019; adenylate kinase: PAAG_08695.
dAMP <=> Deoxyadenosine. dAMP + H2O <=> Deoxyadenosine + Orthophosphate (R02088, EC 3.1.3.89). Catalysed by 5'-deoxynucleotidase: PAAG_03741.
Deoxyadenosine => Deoxyinosine. Deoxyadenosine + H2O <=> Deoxyinosine + Ammonia (R02556, EC 3.5.4.4). Catalysed by adenosine deaminase CECR1: PAAG_04324, PAAG_04972, PAAG_06306.
Deoxyinosine <=> Hypoxanthine. Deoxyinosine + Orthophosphate <=> Hypoxanthine + 2-Deoxy-D-ribose 1-phosphate (R02748, EC 2.4.2.1). Catalysed by purine-nucleoside phosphorylase: PAAG_08438.
Adenine => 8-Hydroxyadenine. Adenine + NAD+ + H2O <=> 8-Hydroxyadenine + NADH + H+ (R12987, EC 1.17.1.4). Catalysed by xanthine dehydrogenase/oxidase: PAAG_02640, PAAG_03629.
8-Hydroxyadenine => 2,8-Dihydroxyadenine. 8-Hydroxyadenine + NAD+ + H2O <=> 2,8-Dihydroxyadenine + NADH + H+ (R12988, EC 1.17.1.4). Catalysed by xanthine dehydrogenase/oxidase: PAAG_02640, PAAG_03629.
8-Hydroxyadenine => 2,8-Dihydroxyadenine. 8-Hydroxyadenine + H2O + Oxygen <=> 2,8-Dihydroxyadenine + Hydrogen peroxide (R12990, EC 1.17.3.2). Catalysed by xanthine dehydrogenase/oxidase: PAAG_02640, PAAG_03629.
Adenine => 8-Hydroxyadenine. Adenine + H2O + Oxygen <=> 8-Hydroxyadenine + Hydrogen peroxide (R12989, EC 1.17.3.2). Catalysed by xanthine dehydrogenase/oxidase: PAAG_02640, PAAG_03629.
AMP <=> Adenine. AMP + Diphosphate <=> Adenine + 5-Phospho-alpha-D-ribose 1-diphosphate (R00190, EC 2.4.2.7). Catalysed by adenine phosphoribosyltransferase: PAAG_06906.
Adenosine <=> AMP. ATP + Adenosine <=> ADP + AMP (R00185, EC 2.7.1.20). Catalysed by adenosine kinase: PAAG_00433.
Adenosine <=> Adenine. Adenosine + Orthophosphate <=> Adenine + alpha-D-Ribose 1-phosphate (R01561, EC 2.4.2.1). Catalysed by purine-nucleoside phosphorylase: PAAG_08438.
Xanthosine <=> Xanthine. Xanthosine + Orthophosphate <=> Xanthine + alpha-D-Ribose 1-phosphate (R02297, EC 2.4.2.1). Catalysed by purine-nucleoside phosphorylase: PAAG_08438.
(S)-Ureidoglycolate <=> Urea + Glyoxylate. (S)-Ureidoglycolate <=> Glyoxylate + Urea (R00776, EC 4.3.2.3). Catalysed by ureidoglycolate lyase: PAAG_04751.
Urea => HCO3- + Ammonia. Urea + 2 H2O <=> HCO3- + 2 Ammonia (R13420, EC 3.5.1.5). Catalysed by urease: PAAG_00954.
ADP => AMP. ADP + H2O <=> AMP + Orthophosphate (R00122, EC 3.6.1.5). Catalysed by Golgi apyrase: PAAG_02328.
ADP => P1,P4-Bis(5'-adenosyl)tetraphosphate. ADP + ATP <=> Orthophosphate + P1,P4-Bis(5'-adenosyl)tetraphosphate (R00126, EC 2.7.7.53). Catalysed by sulfate adenylyltransferase (ADP) / ATP adenylyltransferase: PAAG_04776.
ATP => ADP. ATP + H2O <=> ADP + Orthophosphate (R00086, EC 3.6.1.5). Catalysed by Golgi apyrase: PAAG_02328.
ATP => 3',5'-Cyclic AMP. ATP <=> 3',5'-Cyclic AMP + Diphosphate (R00089, EC 4.6.1.1). Catalysed by adenylate cyclase: PAAG_01142.
GDP => GMP. GDP + H2O <=> GMP + Orthophosphate (R00328, EC 3.6.1.5). Catalysed by Golgi apyrase: PAAG_02328.
dGTP => dGMP. dGTP + H2O <=> dGMP + Diphosphate (R01855, EC 3.6.1.-). Catalysed by XTP/dITP diphosphohydrolase: PAAG_08696.
dGMP <=> Deoxyguanosine. dGMP + H2O <=> Deoxyguanosine + Orthophosphate (R01968, EC 3.1.3.89). Catalysed by 5'-deoxynucleotidase: PAAG_03741.
dGMP <=> dGDP. ATP + dGMP <=> ADP + dGDP (R02090, EC 2.7.4.8). Catalysed by guanylate kinase: PAAG_00316.
N6-Succino-2-amino-2'-deoxyadenylate => dZMP. N6-Succino-2-amino-2'-deoxyadenylate <=> dZMP + Fumarate (R12851, EC 4.3.2.2). Catalysed by adenylosuccinate lyase: PAAG_04974.
dZMP => dZDP. dZMP + ATP <=> dZDP + ADP (R12852, EC 2.7.4.8). Catalysed by guanylate kinase: PAAG_00316.
dZDP => dZTP. dZDP + ATP <=> dZTP + ADP (R12853, EC 2.7.4.6). Catalysed by nucleoside-diphosphate kinase: PAAG_04291.
Deoxyguanosine <=> Guanine. Deoxyguanosine + Orthophosphate <=> Guanine + 2-Deoxy-D-ribose 1-phosphate (R01969, EC 2.4.2.1). Catalysed by purine-nucleoside phosphorylase: PAAG_08438.
GTP => GDP. GTP + H2O <=> GDP + Orthophosphate (R00335, EC 3.6.1.5). Catalysed by Golgi apyrase: PAAG_02328.
Guanosine 3'-diphosphate 5'-triphosphate <=> Guanosine 3',5'-bis(diphosphate). Guanosine 3'-diphosphate 5'-triphosphate + H2O <=> Guanosine 3',5'-bis(diphosphate) + Orthophosphate (R03409, EC 3.6.1.11). Catalysed by exopolyphosphatase: PAAG_04305.
GTP => 3',5'-Cyclic GMP. GTP <=> 3',5'-Cyclic GMP + Diphosphate (R00434, EC 4.6.1.1). Catalysed by adenylate cyclase: PAAG_01142.
P1,P3-Bis(5'-adenosyl) triphosphate => ADP. P1,P3-Bis(5'-adenosyl) triphosphate + H2O <=> ADP + AMP (R00187, EC 3.6.1.29). Catalysed by bis(5'-adenosyl)-triphosphatase: PAAG_03742 (PAAG_11734).
ITP => IDP. ITP + H2O <=> IDP + Orthophosphate (R00719, EC 3.6.1.5). Catalysed by Golgi apyrase: PAAG_02328.
IDP <=> ITP. ATP + IDP <=> ADP + ITP (R00722, EC 2.7.4.6). Catalysed by nucleoside-diphosphate kinase: PAAG_04291.
ITP => IMP. ITP + H2O <=> IMP + Diphosphate (R00720, EC 3.6.1.66). Catalysed by XTP/dITP diphosphohydrolase: PAAG_08696.
IDP => IMP. IDP + H2O <=> IMP + Orthophosphate (R00961, EC 3.6.1.5). Catalysed by Golgi apyrase: PAAG_02328.
ADP-ribose => D-Ribose 5-phosphate. ADP-ribose + H2O <=> AMP + D-Ribose 5-phosphate (R01054, EC 3.6.1.13, 3.6.1.-). Catalysed by ADP-ribose diphosphatase: PAAG_00501.
ADP-ribose => alpha-D-Ribose 1-phosphate. ADP-ribose + H2O <=> alpha-D-Ribose 1-phosphate + AMP (R01885, EC 3.6.1.21). Catalysed by ADP-sugar diphosphatase: PAAG_00500.
alpha-D-Ribose 1-phosphate <=> D-Ribose 5-phosphate (R01057, EC 5.4.2.2). Catalysed by phosphoglucomutase: PAAG_03331, PAAG_02011 (PAAG_11415).
XTP => Xanthosine 5'-phosphate. XTP + H2O <=> Xanthosine 5'-phosphate + Diphosphate (R02720, EC 3.6.1.66). Catalysed by XTP/dITP diphosphohydrolase: PAAG_08696.
dIDP <=> dITP. ATP + dIDP <=> ADP + dITP (R03530, EC 2.7.4.6). Catalysed by nucleoside-diphosphate kinase: PAAG_04291.
dITP => 2'-Deoxyinosine 5'-phosphate. dITP + H2O <=> 2'-Deoxyinosine 5'-phosphate + Diphosphate (R03531, EC 3.6.1.66). Catalysed by XTP/dITP diphosphohydrolase: PAAG_08696.
Sulfate => Adenylyl sulfate. ATP + Sulfate <=> Diphosphate + Adenylyl sulfate (R00529, EC 2.7.7.4). Catalysed by sulfate adenylyltransferase: PAAG_05929.
Adenylyl sulfate => 3'-Phosphoadenylyl sulfate. ATP + Adenylyl sulfate <=> ADP + 3'-Phosphoadenylyl sulfate (R00509, EC 2.7.1.25). Catalysed by adenylylsulfate kinase: PAAG_03043.
Adenylyl sulfate => P1,P4-Bis(5'-adenosyl)tetraphosphate. Adenylyl sulfate + ATP <=> Sulfate + P1,P4-Bis(5'-adenosyl)tetraphosphate (R01618, EC 2.7.7.53). Catalysed by sulfate adenylyltransferase (ADP) / ATP adenylyltransferase: PAAG_04776.

[Modules complete in this genome]
De novo purine biosynthesis, PRPP + glutamine => IMP (M00048)
Adenine ribonucleotide biosynthesis, IMP => ADP,ATP (M00049)
Guanine ribonucleotide biosynthesis, IMP => GDP,GTP (M00050)
Deoxyribonucleotide biosynthesis, ADP/GDP/CDP/UDP => dATP/dGTP/dCTP/dUTP (M00053)
PRPP biosynthesis, ribose-5P => PRPP (M00005)
Adenine ribonucleotide degradation, AMP => Urate (M00958)
